Sphingolipid metabolism in Penicillium oxalicum 114-2

Class: Lipid metabolism. Proteins placed by automatic annotation (unreviewed entries).

Other members. Genes: PDE_01697 (S8ALL8), PDE_09836 (S8BI12)
